CDP-diacylglycerol degradation in Mycolicibacterium llatzerense

Class: Phospholipid metabolism. Proteins placed by automatic annotation (unreviewed entries).

Sub-pathway: phosphatidate from CDP-diacylglycerol
Step 1 of 1: CDP-diacylglycerol diphosphatase (EC 3.6.1.26). Genes: TL10_12525 (A0A0D1LE35)
  a CDP-1,2-diacyl-sn-glycerol + H2O = a 1,2-diacyl-sn-glycero-3-phosphate + CMP + 2 H(+) [RHEA:15221]
